Target: Wif1
Organism: Rattus norvegicus (translated from human by orthology)
Identifier: A0A8I6AXV8

Regulation collected from pathway and interaction resources:
A6KCA8 acts on Wif1 [CellPhoneDB, ICELLNET; PMID 15735684]
Signalling regulators without a cited paper, each activates Wif1: A0A3B0IT73 [Wang]
Ctnnb1 induces transcription of Wif1 [TFactS; PMID 15579438]
Sp1 (Transcription factor Sp1) represses transcription of Wif1 [ExTRI, TRRUST, DoRothEA confidence D; PMID 18701434]
Binding partners, no direction known: A6JK76 [HuRI, IntAct; PMID 25416956, 32296183]; D3ZNY7 [HuRI, IntAct; PMID 25416956, 32296183]; Krtap10-1 [HuRI, IntAct; PMID 25416956, 32296183]; Krtap10-10l2 [HuRI, IntAct; PMID 25416956, 32296183]; Krtap10-1l1 [HuRI, IntAct; PMID 25416956, 32296183]; Krtap10-8l1 [HuRI, IntAct; PMID 25416956, 32296183]; Krtap10-9 [HuRI, IntAct; PMID 25416956, 32296183]